Secondary metabolism > terpenoids > methylerythritol phosphate (MEP) pathway > 1-deoxy-d-xylulose 5-phosphate import > D-xylulose 5-phosphate transporter
Medicago truncatula, MapMan bin assignment (PLAZA 5.0)

Identifier: 9.1.2.1.2
Parent bin: Secondary metabolism > terpenoids > methylerythritol phosphate (MEP) pathway > 1-deoxy-d-xylulose 5-phosphate import

Genes assigned to this bin (1):
- Medtr2g029180
